Isomerases: intramolecular transferases (EC 5.4) in the metabolic network bigg_iJN746 of Pseudomonas putida (strain ATCC 47054 / DSM 6125 / CFBP 8728 / NCIMB 11950 / KT2440)

- Phosphoglycerate mutase (PGM): (2R)-2-phosphoglycerate <=> (2R)-3-phosphoglycerate [cytoplasm]. Genes: PP_5056. EC 5.4.2.12
- Phosphoribosylaminoimidazole carboxylase (AIRCr): 5-amino-1-(5-phospho-beta-D-ribosyl)imidazole + CO2 <=> H(+) + 5-amino-1-(5-phospho-D-ribosyl)imidazole-4-carboxylate [cytoplasm]. Genes: PP_5336 and PP_5335. EC 5.4.99.18
- Precorrin-8X methylmutase (PC8XM): Precorrin 8 => Hydrogenobyrinate [cytoplasm]. Genes: PP_4828. EC 5.4.99.61
- Chorismate mutase (CHORM): chorismate => prephenate [cytoplasm]. Genes: PP_1769. EC 5.4.99.5
- Phosphopentomutase (PPM): alpha-D-ribose 1-phosphate + 2 H(+) <=> alpha-D-ribofuranose 5-phosphate [cytoplasm]. Genes: PP_1777. EC 5.4.2.7
- Phosphoglucomutase (PGMT): D-glucose 6-phosphate <=> D-glucopyranose 1-phosphate [cytoplasm]. Genes: PP_1777. EC 5.4.2.8
- Phosphoglucosamine mutase (PGAMT): alpha-D-glucosamine 6-phosphate <=> alpha-D-glucosamine 1-phosphate [cytoplasm]. Genes: PP_4716. EC 5.4.2.10
- Glutamate-1-semialdehyde aminotransferase (G1SAT): (S)-4-amino-5-oxopentanoate => 5-aminolevulinate [cytoplasm]. Genes: PP_4784. EC 5.4.3.8
